Fatty acid biosynthesis in Brucella thiophenivorans

Class: Lipid metabolism. Proteins placed by automatic annotation (unreviewed entries).

Member: enoyl-[acyl-carrier-protein] reductase (NADH) (EC 1.3.1.9). Genes: CEV31_1198 (A0A256FYH4), fabI2 (CEV31_1680, A0A256FZI5)
  a 2,3-saturated acyl-[ACP] + NAD(+) = a (2E)-enoyl-[ACP] + NADH + H(+) [RHEA:10240]
Member: beta-ketoacyl-[acyl-carrier-protein] synthase III (EC 2.3.1.180). Genes: fabH (CEV31_2158, A0A256FWL7)
  malonyl-[ACP] + acetyl-CoA + H(+) = 3-oxobutanoyl-[ACP] + CO2 + CoA [RHEA:12080]
Member: 3-hydroxyacyl-[acyl-carrier-protein] dehydratase (EC 4.2.1.59); trans-2-decenoyl-[acyl-carrier-protein] isomerase (EC 5.3.3.14). Genes: fabA (CEV31_1200, A0A256FY67)
  a (3R)-hydroxyacyl-[ACP] = a (2E)-enoyl-[ACP] + H2O [RHEA:13097]
  (3R)-hydroxydecanoyl-[ACP] = (2E)-decenoyl-[ACP] + H2O [RHEA:41860]
  (2E)-decenoyl-[ACP] = (3Z)-decenoyl-[ACP] [RHEA:23568]
Member: 3-oxoacyl-[acyl-carrier-protein] reductase (EC 1.1.1.100). Genes: fabG (CEV31_1724, A0A256FZU4)
  a (3R)-hydroxyacyl-[ACP] + NADP(+) = a 3-oxoacyl-[ACP] + NADPH + H(+) [RHEA:17397]
Member: beta-ketoacyl-[acyl-carrier-protein] synthase I (EC 2.3.1.41); beta-ketoacyl-[acyl-carrier-protein] synthase II (EC 2.3.1.179). Genes: fabF (CEV31_1727, A0A256G0W7)
  a fatty acyl-[ACP] + malonyl-[ACP] + H(+) = a 3-oxoacyl-[ACP] + holo-[ACP] + CO2 [RHEA:22836]
  (9Z)-hexadecenoyl-[ACP] + malonyl-[ACP] + H(+) = 3-oxo-(11Z)-octadecenoyl-[ACP] + holo-[ACP] + CO2 [RHEA:55040]
Other members. Genes: accB (CEV31_2356, A0A256FVW3), acpP (CEV31_1725, A0A256FZQ9)
